Organism: Sphingomonas aerolata. Proteins placed by automatic annotation (unreviewed entries).

Other members. Genes: efp (C8J24_0249, A0A2T4YSV2)

Pathway: polypeptide chain elongation (protein biosynthesis) in Sphingomonas aerolata.
